MapMan bin: Plant reproduction > flowering > floral meristem identity control > regulatory protein (LMI1)
Species: Beta vulgaris subsp. vulgaris
Database: MapMan bin assignment (MapMan store resource 534)
Identifier: 28.1.4.7
Parent bin: Plant reproduction > flowering > floral meristem identity control

Genes assigned to this bin (1):
- bv7_160720_jzkt
